One subsystem of EMBL GEMs Marinobacter hydrocarbonoclasticus ATCC 49840, a genome-scale metabolic model of Marinobacter hydrocarbonoclasticus ATCC 49840: 3 reactions and 5 genes.
The model file names no subsystems; reactions are grouped by the subsystem or pathway that their identifiers have in BiGG, VMH, KEGG or MetaCyc, so a group may be only a fragment of its pathway.

reaction | equation | compartment | EC | gene rule | PMID
Pyruvate carboxylase | ATP + Bicarbonate + Pyruvate => ADP + H+ + Oxaloacetate + Phosphate | cytosol | 6.4.1.1 | MARHY_RS12490 [WP_014422118_1] | -
Pyruvate dehydrogenase (dihydrolipoamide dehydrogenase) reversible | NAD+ + Dihydrolipoamide => H+ + NADH + Lipoamide | cytosol | 1.8.1.4 | lpdA [WP_011784664_1] or MARHY_RS00680 [WP_014420126_1] or MARHY_RS09325 [WP_014421574_1] | -
Oxoglutarate dehydrogenase (lipoamide) | 2-Oxoglutarate + H+ + Lipoamide <=> CO2 + S Succinyldihydrolipoamide | cytosol | 1.2.4.2 | MARHY_RS10080 [WP_011784662_1] | -

Genes: MARHY_RS10080, MARHY_RS12490, lpdA, MARHY_RS00680, MARHY_RS09325

Subsystem: TCA cycle